One subsystem of EMBL GEMs Tetragenococcus halophilus NBRC 12172, a genome-scale metabolic model of Tetragenococcus halophilus NBRC 12172: 14 reactions and 2 genes.
The model file names no subsystems; reactions are grouped by the subsystem or pathway that their identifiers have in BiGG, VMH, KEGG or MetaCyc, so a group may be only a fragment of its pathway.

1. 3-deoxy -D-manno-octulosonic -acid 8-phosphate synthase, EC 2.5.1.55
   D-Arabinose 5-phosphate + H2O + Phosphoenolpyruvate → 3-Deoxy-D-manno-octulosonate 8-phosphate + Phosphate  (cytosol)

2. 3-deoxy-manno-octulosonate-8-phosphatase, EC 3.1.3.45
   H2O + 3-Deoxy-D-manno-octulosonate 8-phosphate → 3-Deoxy-D-manno-2-octulosonate + Phosphate  (cytosol)

3. UDP-N-acetylglucosamine acyltransferase, EC 2.3.1.129
   (R)-3-Hydroxytetradecanoyl-[acyl-carrier protein] + UDP-N-acetyl-D-glucosamine ⇌ Acyl carrier protein + UDP-3-O-(3-hydroxytetradecanoyl)-N-acetylglucosamine  (cytosol)

4. UDP-3-O-acetylglucosamine deacetylase, EC 3.5.1.108
   H2O + UDP-3-O-(3-hydroxytetradecanoyl)-N-acetylglucosamine → Acetate + UDP-3-O-(3-hydroxytetradecanoyl)-D-glucosamine  (cytosol)

5. UDP-3-O-(3-hydroxymyristoyl)glucosamine acyltransferase, EC 2.3.1.191
   (R)-3-Hydroxytetradecanoyl-[acyl-carrier protein] + UDP-3-O-(3-hydroxytetradecanoyl)-D-glucosamine → Acyl carrier protein + H+ + UDP-2,3-bis(3-hydroxytetradecanoyl)glucosamine  (cytosol)

6. Lipid A disaccaride synthase, EC 2.4.1.182
   2,3-Bis(3-hydroxytetradecanoyl)-beta-D-glucosaminyl 1-phosphate + UDP-2,3-bis(3-hydroxytetradecanoyl)glucosamine → H+ + Lipid A Disaccharide + UDP  (cytosol)

7. Tetraacyldisaccharide 4'kinase, EC 2.7.1.130
   ATP + Lipid A Disaccharide → ADP + H+ + 2,3,2'3'-Tetrakis(beta-hydroxymyristoyl)-D-glucosaminyl-1,6-beta-D-glucosamine 1,4'-bisphosphate  (cytosol)

8. 3-deoxy-D-manno-octulosonic acid transferase, EC 2.4.99.12
   CMP-3-deoxy-D-manno-octulosonate + 2,3,2'3'-Tetrakis(beta-hydroxymyristoyl)-D-glucosaminyl-1,6-beta-D-glucosamine 1,4'-bisphosphate → CMP + H+ + KDO-lipid IV(A)  (cytosol)

9. 3-deoxy-D-manno-octulosonic acid transferase, EC 2.4.99.13
   CMP-3-deoxy-D-manno-octulosonate + KDO-lipid IV(A) → CMP + H+ + KDO(2)-lipid IV(A)  (cytosol)

10. Endotoxin Synthesis (palmitoleoyl ACP)
   Cis-hexadec-9-enoyl-[acyl-carrier protein] (n-C16:1) + KDO(2)-lipid IV(A) → Acyl carrier protein + KDO(2)-lipid IV(A) with palmitoleoyl  (cytosol)

11. Endotoxin Synthesis (myristoyl transferase)
   KDO(2)-lipid IV(A) with palmitoleoyl + Myristoyl-ACP (n-C14:0ACP) → Acyl carrier protein + Cold adapted KDO(2)-lipid (A)  (cytosol)

12. Lipid (cold) A transport via ABC system (periplasm)
   ATP [cytosol] + H2O [cytosol] + Cold adapted KDO(2)-lipid (A) [cytosol] → ADP [cytosol] + H+ [cytosol] + Phosphate [cytosol] + Cold adapted KDO(2)-lipid (A) [periplasm]
   Genes: WP_014124068.1 or WP_014125536.1

13. Cold lipid A transport via vector (periplasm to extracellular)
   Cold adapted KDO(2)-lipid (A) [periplasm] → Cold adapted KDO(2)-lipid (A) [extracellular space]

14. UDP-sugar hydrolase, EC 3.6.1.54
   H2O + UDP-2,3-bis(3-hydroxytetradecanoyl)glucosamine → 2 H+ + 2,3-Bis(3-hydroxytetradecanoyl)-beta-D-glucosaminyl 1-phosphate + UMP  (cytosol)

Subsystem: Lipopolysaccharide Biosynthesis / Recycling